A KEGG organism pathway
Organism: Microcoleus vaginatus (Prokaryotes > Bacteria > Cyanobacteriota > Microcoleus)
Genes are placed on KEGG's reference pathway by orthology. The organism may not use every step.

## Genes
  rpoB (D0A34_25245): DNA-directed RNA polymerase subunit beta [K03043; EC 2.7.7.6]
  D0A34_25255: DNA-directed RNA polymerase subunit gamma [K03046; EC 2.7.7.6]
  D0A34_25260: DNA-directed RNA polymerase subunit beta'' [K03046; EC 2.7.7.6]
  D0A34_00340: DNA-directed RNA polymerase subunit alpha [K03040; EC 2.7.7.6]
  D0A34_08970: DNA-directed RNA polymerase subunit omega [K03060; EC 2.7.7.6]

The pathway described above: RNA polymerase - Microcoleus vaginatus
KEGG pathway mvag03020
Class: Genetic Information Processing > Transcription
